L-proline degradation

Organism: Trifolium pratense
Source: RedcloverCyc enzyme list, placed on PMN pathways by enzyme name (computationally predicted pathway/genome database)

Reaction steps:
1. an electron-transfer quinone + L-proline [in] => an electron-transfer quinol + H+ [in] + (S)-1-pyrroline-5-carboxylate [in] (EC 1.5.5.2; RXN-14903; location: inner membrane (sensu Gram-negative Bacteria))
   enzyme: proline dehydrogenase, encoded by TP57577_TGAC_V2_GENE3277, TP57577_TGAC_V2_GENE27153
2. H+ + H2O + (S)-1-pyrroline-5-carboxylate <=> L-glutamate 5-semialdehyde (SPONTPRO-RXN; spontaneous)
3. L-glutamate 5-semialdehyde + H2O + NAD+ => L-glutamate + NADH + 2 H+ (EC 1.2.1.88; RXN-14116)
   enzyme: 1-pyrroline-5-carboxylate dehydrogenase, encoded by TP57577_TGAC_V2_GENE38417, TP57577_TGAC_V2_GENE27326, TP57577_TGAC_V2_GENE17887, TP57577_TGAC_V2_GENE28161, TP57577_TGAC_V2_GENE10324

Genes (7): TP57577_TGAC_V2_GENE3277, TP57577_TGAC_V2_GENE27153, TP57577_TGAC_V2_GENE38417, TP57577_TGAC_V2_GENE27326, TP57577_TGAC_V2_GENE17887, TP57577_TGAC_V2_GENE28161, TP57577_TGAC_V2_GENE10324

Identifier: PROUT-PWY
Synonyms: L-proline utilization
Pathway class: L-proline Degradation
Evidence in the reference record: experimental

Summary (from the reference record of this pathway):
Like in other organisms, proline degradation in plants is catalyzed by sequential actions of two enzymes, proline dehydrogenase 1 and 1-pyrroline-5-carboxylate dehydrogenase. The cofactor of the former is unknown, whereas 1-pyrroline-5-carboxylate dehydrogenase uses both NAD+ and NADP+ as a cofactor, with a preference for NAD+. Both enzymes are localized in the mitochondria [PMID 12223682].
